# ABC transporters - Limosilactobacillus pontis
KEGG pathway lpon02010
Organism: Limosilactobacillus pontis (Prokaryotes > Bacteria > Bacilli > Limosilactobacillus)
Derived from the reference map by orthology, which does not show that the pathway is active here.
Class: Environmental Information Processing > Membrane transport

Interactions and regulation (reference wiring, genes placed by orthology):
Key: -> activation, -| inhibition, => induced expression, =| repressed expression, --- binding, -+- dissociation, ..> indirect effect, -/- lost interaction, ... state change.
Orthophosphate is linked to the complex of pstB + pstA (relation type not given)
L-Glutamine is linked to the complex of LP475_00415 [glnQ] + LP475_00410 [glnH] (relation type not given)
L-Aspartate/L-Glutamate/L-Glutamine is linked to the complex of LP475_06910 [peb1A] + LP475_06915 [peb1B]/LP475_06920 [peb1B] + LP475_06905 [peb1C] (relation type not given)
Spermidine/Putrescine is linked to the complex of potA + LP475_07355 [potC] + LP475_07350 [potD] (relation type not given)
L-Cystine is linked to the complex of LP475_01180 [tcyN] + LP475_01170 [tcyM] + LP475_01175 [tcyL] + LP475_01160 [tcyK]/LP475_01165 [tcyK] (relation type not given)
L-Arginine/L-Lysine/L-Histidine is linked to the complex of LP475_03700 [artQ] + LP475_03695 [artR] (relation type not given)
Betaine/Choline/L-Proline is linked to the complex of LP475_08450 [opuA] + LP475_08445 [opuBD]/LP475_08455 [opuBD] + LP475_08460 [opuC] (relation type not given)
Bacitracin is linked to the complex of LP475_07635 [braD] + LP475_07630 [braE] (relation type not given)
D-Methionine is linked to the complex of LP475_01040 [metN] + LP475_01035 [metI] + LP475_04010 [metQ]/LP475_01045 [metQ] (relation type not given)
Biotin is linked to the complex of LP475_06575 [ecfT]/LP475_07950 [ecfT] + LP475_06585 [ecfA1] + LP475_06580 [ecfA2] (relation type not given)

Genes:
LP475_07350: extracellular solute-binding protein [K11069]
LP475_07355: ABC transporter permease subunit [K11070]
potA (LP475_07365): polyamine ABC transporter ATP-binding protein [K11072; EC 7.6.2.11]
LP475_08460: glycine/betaine ABC transporter substrate-binding protein [K05845]
LP475_08445: ABC transporter permease subunit [K05846]
LP475_08455: ABC transporter permease subunit [K05846]
LP475_08450: ATP-binding cassette domain-containing protein [K05847; EC 7.6.2.9]
rbsD (LP475_07310): D-ribose pyranase [K06726; EC 5.4.99.62]
pstA (LP475_00100): phosphate ABC transporter permease PstA [K02038]
pstB (LP475_00095): phosphate ABC transporter ATP-binding protein [K02036; EC 7.3.2.1]
LP475_00410: ABC transporter permease subunit [K10036]
LP475_00415: ATP-binding cassette domain-containing protein [K10038; EC 7.4.2.1]
LP475_06910: transporter substrate-binding domain-containing protein [K10039]
LP475_06915: ABC transporter permease subunit [K10040]
LP475_06920: ABC transporter permease subunit [K10040]
LP475_06905: ATP-binding cassette domain-containing protein [K10041; EC 7.4.2.1]
LP475_01160: transporter substrate-binding domain-containing protein [K16957]
LP475_01165: transporter substrate-binding domain-containing protein [K16957]
LP475_01175: ABC transporter permease subunit [K16958]
LP475_01170: ABC transporter permease subunit [K16959]
LP475_01180: ATP-binding cassette domain-containing protein [K16960; EC 7.4.2.1]
LP475_03700: ABC transporter permease subunit [K17077]
LP475_03695: ATP-binding cassette domain-containing protein [K23060; EC 7.4.2.1]
LP475_04010: metal ABC transporter substrate-binding protein [K02073]
LP475_01045: MetQ/NlpA family ABC transporter substrate-binding protein [K02073]
LP475_01035: ABC transporter permease subunit [K02072]
LP475_01040: ATP-binding cassette domain-containing protein [K02071]
LP475_06575: cobalt ABC transporter ATP-binding protein [K16785]
LP475_07950: energy-coupling factor transporter transmembrane protein EcfT [K16785]
LP475_06585: energy-coupling factor transporter ATPase [K16786; EC 7.-.-.-]
LP475_06580: energy-coupling factor transporter ATPase [K16787; EC 7.-.-.-]
LP475_07630: ABC transporter permease [K19084]
LP475_07635: ATP-binding cassette domain-containing protein [K19083]
LP475_02405: ATP-binding cassette domain-containing protein [K18887]
LP475_02410: ATP-binding cassette domain-containing protein [K18888]
LP475_07110: ATP-binding cassette domain-containing protein [K19350]
